# Arginine biosynthesis - Neomonachus schauinslandi (Hawaiian monk seal)
KEGG pathway nsu00220
Organism: Neomonachus schauinslandi (Hawaiian monk seal) (Eukaryotes > Animals > Mammals > Carnivora)
The steps and any description are KEGG's general ones. This genome's genes are matched to them by orthology.
Class: Metabolism > Amino acid metabolism

Urea cycle (module M00029, complete in this genome):
Step 1: Ammonia => Carbamoyl phosphate. 2 ATP + Ammonia + CO2 + H2O <=> 2 ADP + Orthophosphate + Carbamoyl phosphate (R00149, EC 6.3.4.16). Catalysed by carbamoyl-phosphate synthase (ammonia): CPS1 (110591845).
Step 2: Carbamoyl phosphate + L-Ornithine => L-Citrulline. Carbamoyl phosphate + L-Ornithine <=> Orthophosphate + L-Citrulline (R01398, EC 2.1.3.3). Catalysed by ornithine carbamoyltransferase: OTC (110573251).
Step 3: L-Citrulline + L-Aspartate => N-(L-Arginino)succinate. ATP + L-Citrulline + L-Aspartate <=> AMP + Diphosphate + N-(L-Arginino)succinate (R01954, EC 6.3.4.5). Catalysed by argininosuccinate synthase: ASS1 (110581847).
Step 4: N-(L-Arginino)succinate => L-Arginine + Fumarate. N-(L-Arginino)succinate <=> Fumarate + L-Arginine (R01086, EC 4.3.2.1). Catalysed by argininosuccinate lyase: ASL (110589813).
Step 5: L-Arginine => L-Ornithine + Urea. L-Arginine + H2O <=> L-Ornithine + Urea (R00551, EC 3.5.3.1). Catalysed by arginase: ARG2 (110571605), ARG1 (110583656).

Ornithine-ammonia cycle (module M00978, partly present):
Step 1: Ammonia => L-Glutamine. ATP + L-Glutamate + Ammonia <=> ADP + Orthophosphate + L-Glutamine (R00253, EC 6.3.1.2). Catalysed by glutamine synthetase: GLUL (110574111).
Step 2: L-Glutamine => Carbamoyl phosphate. 2 ATP + L-Glutamine + HCO3- + H2O <=> 2 ADP + Orthophosphate + L-Glutamate + Carbamoyl phosphate (R00575, EC 6.3.5.5). Catalysed by carbamoyl-phosphate synthase / aspartate carbamoyltransferase / dihydroorotase: CAD (110587291).
Step 3: Carbamoyl phosphate => L-Citrulline. Reaction R01398 (OTC), as in step 2 of module M00029.
Step 4: L-Citrulline => N-(L-Arginino)succinate. Reaction R01954 (ASS1), as in step 3 of module M00029.
Step 5: N-(L-Arginino)succinate => L-Arginine. Reaction R01086 (ASL), as in step 4 of module M00029.
Step 6: L-Arginine => CO2 + Ammonia. Reaction R13308. No gene is listed for this step.

Further reactions:
  L-Glutamate => N-Acetyl-L-glutamate. Acetyl-CoA + L-Glutamate <=> CoA + N-Acetyl-L-glutamate (R00259, EC 2.3.1.1). Catalysed by N-acetylglutamate synthase: NAGS (110573297).
  N-Acetylornithine => L-Ornithine. N-Acetylornithine + H2O <=> Acetate + L-Ornithine (R00669, EC 3.5.1.14). Catalysed by aminoacylase: 110584947.
  L-Glutamate <=> Ammonia. L-Glutamate + NAD+ + H2O <=> 2-Oxoglutarate + Ammonia + NADH + H+ (R00243, EC 1.4.1.3). Catalysed by glutamate dehydrogenase (NAD(P)+): GLUD1 (110589666).
  L-Glutamate <=> Ammonia. L-Glutamate + NADP+ + H2O <=> 2-Oxoglutarate + Ammonia + NADPH + H+ (R00248, EC 1.4.1.3). Catalysed by glutamate dehydrogenase (NAD(P)+): GLUD1.
  L-Arginine <=> L-Citrulline. 2 L-Arginine + 4 Oxygen + 3 NADPH + 3 H+ <=> 2 Nitric oxide + 2 L-Citrulline + 3 NADP+ + 4 H2O (R00557, EC 1.14.13.39). Catalysed by nitric-oxide synthase, brain: NOS1 (110588225); nitric-oxide synthase, inducible: NOS2 (110592813); nitric-oxide synthase, endothelial: NOS3 (110582947).
  L-Glutamine => Ammonia. L-Glutamine + H2O <=> L-Glutamate + Ammonia (R00256, EC 3.5.1.2, 6.3.5.5). Catalysed by glutaminase: GLS2 (110577823), GLS (110592139); carbamoyl-phosphate synthase / aspartate carbamoyltransferase / dihydroorotase: CAD.
  2-Oxoglutarate => L-Glutamate. L-Alanine + 2-Oxoglutarate <=> Pyruvate + L-Glutamate (R00258, EC 2.6.1.2). Catalysed by alanine transaminase: GPT (110579008), GPT2 (110594296).
  2-Oxoglutarate => L-Glutamate. L-Aspartate + 2-Oxoglutarate <=> Oxaloacetate + L-Glutamate (R00355, EC 2.6.1.1). Catalysed by aspartate aminotransferase, cytoplasmic: GOT1L1 (110573081), GOT1 (110589354); aspartate aminotransferase, mitochondrial: GOT2 (110592997).

Compounds on the reference map, across all species:
CO2; Ammonia; L-Glutamate; 2-Oxoglutarate; L-Aspartate; L-Arginine; L-Glutamine; L-Ornithine; Urea; Fumarate; Carbamoyl phosphate; HCO3-; L-Citrulline; N-Acetylornithine; N-Acetyl-L-glutamate; Urea-1-carboxylate; N-Acetyl-L-glutamate 5-semialdehyde; N-(L-Arginino)succinate; N-Acetyl-L-glutamate 5-phosphate; N-Acetyl-L-citrulline; LysW-L-glutamate; LysW-L-glutamyl 5-phosphate; LysW-L-glutamate 5-semialdehyde; LysW-L-ornithine

Modules complete in this genome:
  Urea cycle (M00029)
  Arginine biosynthesis, ornithine => arginine (M00844)

Related pathways:
  Citrate cycle (TCA cycle); Pyrimidine metabolism; Alanine, aspartate and glutamate metabolism; Arginine and proline metabolism; D-Amino acid metabolism; Nitrogen metabolism
